One subsystem of AGORA2 Lactonifactor longoviformis DSM 17459, a genome-scale metabolic model of Lactonifactor longoviformis DSM 17459, version 2.01: 11 reactions and 10 genes.
Reactions are grouped by the subsystem they have in other AGORA2 strains.

1. adenylsuccinate lyase, EC 4.3.2.2
   N6-(1,2-Dicarboxyethyl)-AMP <=> AMP + Fumarate  (cytoplasm)
   Genes: BUA56_RS03520

2. adenylosuccinate lyase, EC 4.3.2.2
   (S)-2-[5-Amino-1-(5-phospho-D-ribosyl)imidazole-4-carboxamido]succinate <=> 5-Amino-1-(5-Phospho-D-ribosyl)imidazole-4-carboxamide + Fumarate  (cytoplasm)
   Genes: BUA56_RS03520

3. Phosphoribosylaminoimidazolecarboxamide Formyltransferase, EC 2.1.2.3
   10-Formyltetrahydrofolate + 5-Amino-1-(5-Phospho-D-ribosyl)imidazole-4-carboxamide <=> 5-Formamido-1-(5-phospho-D-ribosyl)imidazole-4-carboxamide + 5,6,7,8-Tetrahydrofolate  (cytoplasm)
   Genes: BUA56_RS00415 and BUA56_RS00415

4. IMP Cyclohydrolase, EC 2.1.2.3, 3.5.4.10
   Water + IMP <=> 5-Formamido-1-(5-phospho-D-ribosyl)imidazole-4-carboxamide  (cytoplasm)
   Genes: BUA56_RS00415 and BUA56_RS00415

5. Glutamine Phosphoribosyldiphosphate Amidotransferase, EC 2.4.2.14
   L-glutamine + Water + 5-Phospho-alpha-D-ribose 1-diphosphate => L-glutamate + Diphosphate + 5-Phospho-beta-D-ribosylamine  (cytoplasm)
   Genes: BUA56_RS02320 or BUA56_RS03525

6. phosphoribosylglycinamide synthetase, EC 6.3.4.13
   ATP + Glycine + 5-Phospho-beta-D-ribosylamine => ADP + N1-(5-Phospho-D-ribosyl)glycinamide + proton + hydrogenphosphate  (cytoplasm)
   Genes: BUA56_RS18400

7. phosphoribosylglycinamide formyltransferase, irreversible, EC 2.1.2.2
   10-Formyltetrahydrofolate + N1-(5-Phospho-D-ribosyl)glycinamide => N2-Formyl-N1-(5-phospho-D-ribosyl)glycinamide + proton + 5,6,7,8-Tetrahydrofolate  (cytoplasm)
   Genes: BUA56_RS18395

8. Phosphoribosylformylglycinamidine Synthase, EC 6.3.5.3
   ATP + N2-Formyl-N1-(5-phospho-D-ribosyl)glycinamide + L-glutamine + Water => ADP + 2-(Formamido)-N1-(5-phospho-D-ribosyl)acetamidine + L-glutamate + proton + hydrogenphosphate  (cytoplasm)
   Genes: BUA56_RS17035 and unknown gene and BUA56_RS17035

9. phosphoribosylaminoimidazole synthase, EC 6.3.3.1
   ATP + 2-(Formamido)-N1-(5-phospho-D-ribosyl)acetamidine => ADP + 5-amino-1-(5-phospho-D-ribosyl)imidazole + 2 proton + hydrogenphosphate  (cytoplasm)
   Genes: BUA56_RS18390

10. Phosphoribosylaminoimidazole carboxylase, EC 4.1.1.21
   5-amino-1-(5-phospho-D-ribosyl)imidazole + ATP + Bicarbonate => 5-amino-1-(5-phospho-D-ribosyl)imidazole-4-carboxylate + ADP + proton + hydrogenphosphate  (cytoplasm)
   Genes: BUA56_RS18385 and unknown gene

11. phosphoribosylaminoimidazolesuccinocarboxamide synthase, EC 6.3.2.6
   5-amino-1-(5-phospho-D-ribosyl)imidazole-4-carboxylate + L-aspartate + ATP => (S)-2-[5-Amino-1-(5-phospho-D-ribosyl)imidazole-4-carboxamido]succinate + ADP + proton + hydrogenphosphate  (cytoplasm)
   Genes: BUA56_RS03530

Genes: BUA56_RS03520, BUA56_RS00415, BUA56_RS18385, BUA56_RS18395, BUA56_RS02320, BUA56_RS03525, BUA56_RS18400, BUA56_RS18390, BUA56_RS03530, BUA56_RS17035

Subsystem: Purine synthesis